CDP-diacylglycerol biosynthesis in Streptomyces resistomycificus

Class: Phospholipid metabolism. Proteins placed by automatic annotation (unreviewed entries).

Sub-pathway: CDP-diacylglycerol from sn-glycerol 3-phosphate
Step 3 of 3: phosphatidate cytidylyltransferase (EC 2.7.7.41). Genes: ADK37_17225 (A0A0L8L998)
  a 1,2-diacyl-sn-glycero-3-phosphate + CTP + H(+) = a CDP-1,2-diacyl-sn-glycerol + diphosphate [RHEA:16229]
